Pathway: Thiamine metabolism - Thiothrix subterranea
KEGG pathway tsb00730
Organism: Thiothrix subterranea (Prokaryotes > Bacteria > other Gammaproteobacteria > Thiothrix)
Genes are placed on KEGG's reference pathway by orthology. The organism may not use every step.
Class: Metabolism > Metabolism of cofactors and vitamins

[Thiamine biosynthesis, prokaryotes, AIR (+ DXP/glycine) => TMP/TPP (module M00895, partly present)]
Step 1: Sulfur-carrier protein => Adenylyl-[sulfur-carrier protein]. Reaction R07459. No gene is listed for this step.
Step 2: Adenylyl-[sulfur-carrier protein] => Thiocarboxy-[sulfur-carrier protein]. Reaction R07461. No gene is listed for this step.
Step 3: New starting compound: Glycine => Iminoglycine. Glycine + Oxygen <=> Iminoglycine + Hydrogen peroxide (R07463, EC 1.4.3.19). Catalysed by glycine oxidase: thiO (HMY34_08865).
Step 4: 1-Deoxy-D-xylulose 5-phosphate + Iminoglycine + Thiocarboxy-[sulfur-carrier protein] => 2-[(2R,5Z)-2-Carboxy-4-methylthiazol-5(2H)-ylidene]ethyl phosphate. Reaction R10247. No gene is listed for this step.
Step 5: 2-[(2R,5Z)-2-Carboxy-4-methylthiazol-5(2H)-ylidene]ethyl phosphate => 2-(2-Carboxy-4-methylthiazol-5-yl)ethyl phosphate. Reaction R09977. No gene is listed for this step.
Step 6: New starting compound: Aminoimidazole ribotide => 4-Amino-2-methyl-5-(phosphooxymethyl)pyrimidine. Aminoimidazole ribotide + S-Adenosyl-L-methionine <=> 4-Amino-2-methyl-5-(phosphooxymethyl)pyrimidine + 5'-Deoxyadenosine + L-Methionine + Formate + CO (R03472, EC 4.1.99.17). Catalysed by phosphomethylpyrimidine synthase: thiC (HMY34_05180).
Step 7: 4-Amino-2-methyl-5-(phosphooxymethyl)pyrimidine => 4-Amino-5-hydroxymethyl-2-methylpyrimidine diphosphate. ATP + 4-Amino-2-methyl-5-(phosphooxymethyl)pyrimidine <=> ADP + 4-Amino-5-hydroxymethyl-2-methylpyrimidine diphosphate (R04509, EC 2.7.4.7). Catalysed by hydroxymethylpyrimidine/phosphomethylpyrimidine kinase: HMY34_11255.
Step 8: 4-Amino-5-hydroxymethyl-2-methylpyrimidine diphosphate + 2-(2-Carboxy-4-methylthiazol-5-yl)ethyl phosphate => Thiamin monophosphate. 4-Amino-5-hydroxymethyl-2-methylpyrimidine diphosphate + 2-(2-Carboxy-4-methylthiazol-5-yl)ethyl phosphate <=> Thiamin monophosphate + Diphosphate + CO2 (R10712, EC 2.5.1.3). Catalysed by thiamine-phosphate pyrophosphorylase: HMY34_11270.
Step 9: Thiamin monophosphate => Thiamin diphosphate. ATP + Thiamin monophosphate <=> ADP + Thiamin diphosphate (R00617, EC 2.7.4.16). Catalysed by thiamine-monophosphate kinase: thiL (HMY34_02240).

[Thiamine salvage pathway, HMP/HET => TMP (module M00899, partly present)]
Step 1: 5-(2-Hydroxyethyl)-4-methylthiazole => 4-Methyl-5-(2-phosphooxyethyl)thiazole. Reaction R04448. No gene is listed for this step.
Step 2: New starting compound: 4-Amino-5-hydroxymethyl-2-methylpyrimidine => 4-Amino-2-methyl-5-(phosphooxymethyl)pyrimidine. ATP + 4-Amino-5-hydroxymethyl-2-methylpyrimidine <=> ADP + 4-Amino-2-methyl-5-(phosphooxymethyl)pyrimidine (R03471, EC 2.7.1.49). Catalysed by hydroxymethylpyrimidine/phosphomethylpyrimidine kinase: HMY34_11255.
Step 3: 4-Amino-2-methyl-5-(phosphooxymethyl)pyrimidine => 4-Amino-5-hydroxymethyl-2-methylpyrimidine diphosphate. Reaction R04509 (HMY34_11255), as in step 7 of module M00895.
Step 4: 4-Amino-5-hydroxymethyl-2-methylpyrimidine diphosphate + 4-Methyl-5-(2-phosphooxyethyl)thiazole => Thiamin monophosphate. 4-Amino-5-hydroxymethyl-2-methylpyrimidine diphosphate + 4-Methyl-5-(2-phosphooxyethyl)thiazole <=> Diphosphate + Thiamin monophosphate (R03223, EC 2.5.1.3). Catalysed by thiamine-phosphate pyrophosphorylase: HMY34_11270.

[Further reactions]
* Thiamin monophosphate => Thiamine. Thiamin monophosphate + H2O <=> Thiamine + Orthophosphate (R02135, EC 3.1.3.100). Catalysed by ribosome biogenesis GTPase / thiamine phosphate phosphatase: rsgA (HMY34_11750).
* Thiamin diphosphate => Thiamin monophosphate. Thiamin diphosphate + H2O <=> Thiamin monophosphate + Orthophosphate (R00615, EC 3.6.1.-). Catalysed by ribosome biogenesis GTPase / thiamine phosphate phosphatase: rsgA.
* Thiamin diphosphate => Thiamin triphosphate. Thiamin diphosphate + ADP <=> Thiamin triphosphate + AMP (R11319, EC 2.7.4.3). Catalysed by adenylate kinase: adk (HMY34_11185).
* D-Glyceraldehyde 3-phosphate + Pyruvate => 1-Deoxy-D-xylulose 5-phosphate. Pyruvate + D-Glyceraldehyde 3-phosphate <=> 1-Deoxy-D-xylulose 5-phosphate + CO2 (R05636, EC 2.2.1.7). Catalysed by 1-deoxy-D-xylulose-5-phosphate synthase: dxs (HMY34_06495).
* [Enzyme]-cysteine + L-Cysteine => [Enzyme]-S-sulfanylcysteine. [Enzyme]-cysteine + L-Cysteine <=> [Enzyme]-S-sulfanylcysteine + L-Alanine (R07460, EC 2.8.1.7). Catalysed by cysteine desulfurase: nifS (HMY34_13030), HMY34_04080.
